# Atrazine degradation - Magnetospira sp. QH-2
KEGG pathway magq00791
Organism: Magnetospira sp. QH-2 (Prokaryotes > Bacteria > Alphaproteobacteria > Magnetospira)
Genes are placed on KEGG's reference pathway by orthology. The organism may not use every step.
Class: Metabolism > Xenobiotics biodegradation and metabolism

## Reactions
* Urea => CO2. Urea + H2O <=> CO2 + 2 Ammonia (R00131, EC 3.5.1.5). Catalysed by urease subunit alpha: ureC (MGMAQ_0763); urease subunit beta: ureB (MGMAQ_0762); urease subunit gamma: ureA (MGMAQ_0761).
* Urea-1-carboxylate => CO2. Urea-1-carboxylate + H2O <=> 2 CO2 + 2 Ammonia (R00005, EC 3.5.1.54). Catalysed by allophanate hydrolase: MGMAQ_0576.
* Urea => HCO3-. Urea + 2 H2O <=> HCO3- + 2 Ammonia (R13420, EC 3.5.1.5). Catalysed by urease subunit alpha: ureC; urease subunit beta: ureB; urease subunit gamma: ureA.
* Biuret => Urea-1-carboxylate. Biuret + H2O <=> Urea-1-carboxylate + Ammonia (R05563, EC 3.5.1.84). Catalysed by biuret amidohydrolase: MGMAQ_2602, MGMAQ_2604.
* Triuret + H2O <=> 1-Carboxybiuret + Ammonia (R13636, EC 3.5.2.-). Catalysed by triuret hydrolase: MGMAQ_2604.
